Folate Metabolism in Chlorobium limicola DSM 245
Subsystem of EMBL GEMs Chlorobium limicola DSM 245, a genome-scale metabolic model of Chlorobium limicola DSM 245. It holds 14 reactions and 10 genes.
The model file names no subsystems; reactions are grouped by the subsystem or pathway that their identifiers have in BiGG, VMH, KEGG or MetaCyc, so a group may be only a fragment of its pathway.

- 2-Amino-4-hydroxy-6-(erythro-1,2,3-trihydroxypropyl)dihydropteridine triphosphate + 3 H2O -> Dihydroneopterin + 2 H+ + 3 Phosphate in the cytosol. Alkaline phosphatase  Dihydroneopterin (EC 3.1.3.1), encoded by WP_012465404.1 or WP_012467333.1.
- Glycolaldehyde + H2O + NAD+ -> Glycolate + 2 H+ + NADH in the cytosol. Glycolaldehyde dehydrogenase (EC 1.2.1.21), encoded by WP_041465771.1.
- ATP + 2 Amino 4 hydroxy 6 hydroxymethyl 7 8 dihydropteridine -> AMP + H+ + 2 Amino 4 hydroxy 6 hydroxymethyl 7 8 dihydropteridine diphosphate in the cytosol. 2-amino-4-hydroxy-6-hydroxymethyldihydropteridine diphosphokinase, encoded by WP_012467034.1.
- 4-Aminobenzoate + 2 Amino 4 hydroxy 6 hydroxymethyl 7 8 dihydropteridine diphosphate -> Dihydropteroate + Diphosphate in the cytosol. Dihydropteroate synthase (EC 2.5.1.15), no gene assigned.
- 5-Formyltetrahydrofolate + H+ -> H2O + 5,10-Methenyltetrahydrofolate in the cytosol. Aminomethyltransferase (EC 2.1.2.10), encoded by WP_012466204.1.
- H2O + 5,10-Methenyltetrahydrofolate <-> 10-Formyltetrahydrofolate + H+ in the cytosol. Methenyltetrahydrofolate cyclohydrolase (EC 3.5.4.9), encoded by WP_012466058.1.
- 10-Formyltetrahydrofolate + H2O -> Formate + H+ + 5,6,7,8-Tetrahydrofolate in the cytosol. Formyltetrahydrofolate deformylase (EC 3.5.1.10), encoded by WP_012465606.1.
- ATP + Formate + 5,6,7,8-Tetrahydrofolate -> 10-Formyltetrahydrofolate + ADP + Phosphate in the cytosol. Formate-tetrahydrofolate ligase (EC 6.3.4.3), encoded by WP_012466058.1.
- Glycine + NAD+ + 5,6,7,8-Tetrahydrofolate -> CO2 + 5,10-Methylenetetrahydrofolate + NADH + Ammonium in the cytosol. Glycine Cleavage System (EC 2.1.2.10), encoded by WP_012465588.1.
- 5,10-Methylenetetrahydrofolate + NADP+ <-> 5,10-Methenyltetrahydrofolate + NADPH in the cytosol. Methylenetetrahydrofolate dehydrogenase (NADP) (EC 1.5.1.5), encoded by WP_012466058.1.
- H2O + 5,10-Methenyltetrahydrofolate -> 5-Formyltetrahydrofolate + H+ in the cytosol. Tetrahydrofolate aminomethyltransferase (EC 2.1.2.10), encoded by WP_041466021.1.
- 2 H+ + 5,10-Methylenetetrahydrofolate + NADH -> 5-Methyltetrahydrofolate + NAD+ in the cytosol. 5,10-methylenetetrahydrofolate reductase (NADH) (EC 1.5.1.20), encoded by WP_012466477.1.
- H+ + 5,10-Methylenetetrahydrofolate + NADH -> 5-Methyltetrahydrofolate + NAD+ in the cytosol. 5,10-methylenetetrahydrofolate reductase (NADH) (EC 1.5.1.20), encoded by WP_012466477.1.
- 2 H+ + 5,10-Methylenetetrahydrofolate + NADPH -> 5-Methyltetrahydrofolate + NADP+ in the cytosol. 5 10 methylenetetrahydrofolatereductase  NADPH (EC 1.5.1.20), encoded by WP_012466477.1.

Genes: WP_012465404.1, WP_012467333.1, WP_012466204.1, WP_012465606.1, WP_012466058.1, WP_041465771.1, WP_012465588.1, WP_012467034.1, WP_012466477.1, WP_041466021.1